Organism: Natranaerobius trueperi. Proteins placed by automatic annotation (unreviewed entries).

Sub-pathway: 4-methyl-5-(2-phosphoethyl)-thiazole from 5-(2-hydroxyethyl)-4-methylthiazole
Step 1 of 1: hydroxyethylthiazole kinase (EC 2.7.1.50). Genes: thiM (CDO51_12830, A0A226BUJ6)
  5-(2-hydroxyethyl)-4-methylthiazole + ATP = 4-methyl-5-(2-phosphooxyethyl)-thiazole + ADP + H(+) [RHEA:24212]

Sub-pathway: thiamine phosphate from 4-amino-2-methyl-5-diphosphomethylpyrimidine and 4-methyl-5-(2-phosphoethyl)-thiazole
Step 1 of 1: thiamine phosphate synthase (EC 2.5.1.3). Genes: thiE (CDO51_12000, A0A226BUW0)
  2-[(2R,5Z)-2-carboxy-4-methylthiazol-5(2H)-ylidene]ethyl phosphate + 4-amino-2-methyl-5-(diphosphooxymethyl)pyrimidine + 2 H(+) = thiamine phosphate + CO2 + diphosphate [RHEA:47844]
  2-(2-carboxy-4-methylthiazol-5-yl)ethyl phosphate + 4-amino-2-methyl-5-(diphosphooxymethyl)pyrimidine + 2 H(+) = thiamine phosphate + CO2 + diphosphate [RHEA:47848]
  4-methyl-5-(2-phosphooxyethyl)-thiazole + 4-amino-2-methyl-5-(diphosphooxymethyl)pyrimidine + H(+) = thiamine phosphate + diphosphate [RHEA:22328]

Not placed at a step:
Member: tRNA uracil 4-sulfurtransferase (EC 2.8.1.4). Genes: thiI (CDO51_00605, A0A226C3A3)
  [ThiI sulfur-carrier protein]-S-sulfanyl-L-cysteine + a uridine in tRNA + 2 reduced [2Fe-2S]-[ferredoxin] + ATP + H(+) = [ThiI sulfur-carrier protein]-L-cysteine + a 4-thiouridine in tRNA + 2 oxidized [2Fe-2S]-[ferredoxin] + AMP + diphosphate [RHEA:24176]
  [ThiS sulfur-carrier protein]-C-terminal Gly-Gly-AMP + S-sulfanyl-L-cysteinyl-[cysteine desulfurase] + AH2 = [ThiS sulfur-carrier protein]-C-terminal-Gly-aminoethanethioate + L-cysteinyl-[cysteine desulfurase] + A + AMP + 2 H(+) [RHEA:43340]
Member: thiazole synthase (EC 2.8.1.10). Genes: thiG (CDO51_11990, A0A226BV02)
  [ThiS sulfur-carrier protein]-C-terminal-Gly-aminoethanethioate + 2-iminoacetate + 1-deoxy-D-xylulose 5-phosphate = [ThiS sulfur-carrier protein]-C-terminal Gly-Gly + 2-[(2R,5Z)-2-carboxy-4-methylthiazol-5(2H)-ylidene]ethyl phosphate + 2 H2O + H(+) [RHEA:26297]
Member: aminopyrimidine aminohydrolase (EC 3.5.99.2). Genes: tenA (CDO51_12835, A0A226BX31)
  4-amino-5-aminomethyl-2-methylpyrimidine + H2O = 4-amino-5-hydroxymethyl-2-methylpyrimidine + NH4(+) [RHEA:31799]
  thiamine + H2O = 5-(2-hydroxyethyl)-4-methylthiazole + 4-amino-5-hydroxymethyl-2-methylpyrimidine + H(+) [RHEA:17509]

Pathway: thiamine diphosphate biosynthesis (cofactor biosynthesis) in Natranaerobius trueperi.
